Organism: Physcomitrium patens
Source: MapMan bin assignment (MapMan store resource 542)

Component (2):
pp3c26_6490v3.1, pp3c4_19370v3.1

Component (1):
pp3c3_32550v3.1

MapMan bin: Protein biosynthesis > ribosome biogenesis > large ribosomal subunit (LSU) > LSU processome > pre-60S ribosomal subunit nuclear assembly > ARPF2-ARRS1 assembly complex
Identifier: 17.1.2.2.1.11
Parent bin: Protein biosynthesis > ribosome biogenesis > large ribosomal subunit (LSU) > LSU processome > pre-60S ribosomal subunit nuclear assembly
Child terms with annotated genes: Protein biosynthesis > ribosome biogenesis > large ribosomal subunit (LSU) > LSU processome > pre-60S ribosomal subunit nuclear assembly > ARPF2-ARRS1 assembly complex > component ARPF2 (2); Protein biosynthesis > ribosome biogenesis > large ribosomal subunit (LSU) > LSU processome > pre-60S ribosomal subunit nuclear assembly > ARPF2-ARRS1 assembly complex > component ARRS1 (1)
